Organism: Prevotella aff. ruminicola Tc2-24. Proteins placed by automatic annotation (unreviewed entries).

Sub-pathway: AMP from IMP
Step 1 of 2: adenylosuccinate synthase (EC 6.3.4.4). Genes: purA (SAMN04487850_0298, A0A1I0M5L5)
  IMP + L-aspartate + GTP = N(6)-(1,2-dicarboxyethyl)-AMP + GDP + phosphate + 2 H(+) [RHEA:15753]
Step 2 of 2: adenylosuccinate lyase (EC 4.3.2.2). Genes: SAMN04487850_1756 (A0A1I0PGQ4)
  (2S)-2-[5-amino-1-(5-phospho-beta-D-ribosyl)imidazole-4-carboxamido]succinate = 5-amino-1-(5-phospho-beta-D-ribosyl)imidazole-4-carboxamide + fumarate [RHEA:23920]
  N(6)-(1,2-dicarboxyethyl)-AMP = fumarate + AMP [RHEA:16853]

Pathway: AMP biosynthesis via de novo pathway (purine metabolism) in Prevotella aff. ruminicola Tc2-24.
